One subsystem of EMBL GEMs Prevotellamassilia timonensis Marseille P2831, a genome-scale metabolic model of Prevotellamassilia timonensis Marseille P2831: 8 reactions and 10 genes.
The model file names no subsystems; reactions are grouped by the subsystem or pathway that their identifiers have in BiGG, VMH, KEGG or MetaCyc, so a group may be only a fragment of its pathway.

reaction | equation | compartment | EC | gene rule | PMID
Alanine racemase | L-Alanine <=> D-Alanine | cytosol | 5.1.1.1 | BQ5453_RS07465 | -
L-alanine transaminase | 2-Oxoglutarate + L-Alanine <=> L-Glutamate + Pyruvate | cytosol | 2.6.1.2 | BQ5453_RS11120 | -
Aspartate transaminase | 2-Oxoglutarate + L-Aspartate <=> L-Glutamate + Oxaloacetate | cytosol | 2.6.1.1 | BQ5453_RS04030 or BQ5453_RS09910 or BQ5453_RS11120 or WP_083361059.1 | -
L-asparaginase | L-Asparagine + H2O => L-Aspartate + Ammonium | periplasm | 3.5.1.38 | BQ5453_RS04870 | -
L-asparaginase | L-Asparagine + H2O => L-Aspartate + Ammonium | cytosol | 3.5.1.38 | BQ5453_RS04870 | -
Asparagine synthase (glutamine-hydrolysing) | L-Aspartate + ATP + L-Glutamine + H2O => AMP + L-Asparagine + L-Glutamate + H+ + Diphosphate | cytosol | 6.3.5.4 | BQ5453_RS10260 or asnB | -
Asparagine synthetase | L-Aspartate + ATP + Ammonium => AMP + L-Asparagine + H+ + Diphosphate | cytosol | 6.3.1.1 | asnA | -
L-aspartate oxidase | L-Aspartate + H2O + O2 => Hydrogen peroxide + Ammonium + Oxaloacetate | cytosol | 1.4.3.2 | nadB | -

Genes: BQ5453_RS07465, BQ5453_RS11120, BQ5453_RS04870, BQ5453_RS10260, asnB, asnA, nadB, BQ5453_RS04030, BQ5453_RS09910, WP_083361059.1

Subsystem: Alanine and Aspartate Metabolism